Nucleotide excision repair - Nitratiruptor sp. SB155-2
KEGG pathway nis03420
Organism: Nitratiruptor sp. SB155-2 (Prokaryotes > Bacteria > Campylobacterota > Nitratiruptor)
Derived from the reference map by orthology, which does not show that the pathway is active here.
Class: Genetic Information Processing > Replication and repair

Nucleotide excision repair (NER) is a mechanism to recognize and repair bulky DNA damage caused by compounds, environmental carcinogens, and exposure to UV-light. In humans hereditary defects in the NER pathway are linked to at least three diseases: xeroderma pigmentosum (XP), Cockayne syndrome (CS), and trichothiodystrophy (TTD). The repair of damaged DNA involves at least 30 polypeptides within two different sub-pathways of NER known as transcription-coupled repair (TCR-NER) and global genome repair (GGR-NER). TCR refers to the expedited repair of lesions located in the actively transcribed strand of genes by RNA polymerase II (RNAP II). In GGR-NER the first step of damage recognition involves XPC-hHR23B complex together with XPE complex (in prokaryotes, uvrAB complex). The following steps of GGR-NER and TCR-NER are similar.

## Genes
ligA (NIS_1133): DNA ligase, NAD-dependent [K01972; EC 6.5.1.2]
NIS_1012: ATP-dependent DNA helicase, UvrD/REP family [K03657; EC 5.6.2.4]
NIS_1473: ATP-dependent DNA helicase, UvrD/REP family [K03657; EC 5.6.2.4]
uvrA (NIS_1191): excinuclease ABC subunit A [K03701]
uvrB (NIS_0330): excinuclease ABC subunit B [K03702]
uvrC (NIS_1343): excinuclease ABC subunit C [K03703]
NIS_1461: transcription-repair coupling factor [K03723; EC 5.6.2.4]
